One subsystem of EMBL GEMs Aeribacillus pallidus 8m3, a genome-scale metabolic model of Aeribacillus pallidus 8m3: 5 reactions and 5 genes.
The model file names no subsystems; reactions are grouped by the subsystem or pathway that their identifiers have in BiGG, VMH, KEGG or MetaCyc, so a group may be only a fragment of its pathway.

reaction | equation | compartment | EC | gene rule | PMID
Nicotinate-mononucleotide adenylyltransferase | ATP + Deamino-NAD+ + L-Glutamine + H2O => AMP + L-Glutamate + H+ + NAD+ + Diphosphate | cytosol | 6.3.5.1 | WP_063387965.1 | -
Nicotinamide ribonucleotide phosphohydrolase | H2O + NMN => Phosphate + N Ribosylnicotinamide C11H15N2O5 | cytosol | 3.1.3.5 | WP_063387031.1 or WP_063387096.1 | -
Purine nucleoside phosphorylase | Phosphate + N Ribosylnicotinamide C11H15N2O5 <=> H+ + Nicotinamide + Alpha-D-Ribose 1-phosphate | cytosol | 2.4.2.1 | WP_063388334.1 or WP_063389694.1 | -
Nicotinate D-ribonucleotide synthase (ATP) | ATP + Nicotinate D-ribonucleoside => ADP + H+ + Nicotinate D-ribonucleotide | cytosol | 2.7.1.173 | WP_063387096.1 | -
5'-nucleotidase | H2O + Nicotinate D-ribonucleotide => Phosphate + Nicotinate D-ribonucleoside | cytosol | 3.1.3.5 | WP_063387031.1 | -

Subsystem: NAD Metabolism